A KEGG organism pathway
Organism: Pseudomonas phytophila (Prokaryotes > Bacteria > other Gammaproteobacteria > Pseudomonas)
Derived from the reference map by orthology, which does not show that the pathway is active here.

## Reaction sequence 1
1) beta-D-Glucose 6-phosphate => D-Glucono-1,5-lactone 6-phosphate. beta-D-Glucose 6-phosphate + NADP+ <=> D-Glucono-1,5-lactone 6-phosphate + NADPH + H+ (R02736, EC 1.1.1.363, 1.1.1.49). Catalysed by glucose-6-phosphate 1-dehydrogenase: zwf (K3169_07075), zwf (K3169_16465). Alternatively: beta-D-Glucose 6-phosphate + NAD+ <=> D-Glucono-1,5-lactone 6-phosphate + NADH + H+ (R10907, EC 1.1.1.363). Catalysed by glucose-6-phosphate 1-dehydrogenase: zwf.
2) D-Glucono-1,5-lactone 6-phosphate => 6-Phospho-D-gluconate. D-Glucono-1,5-lactone 6-phosphate + H2O <=> 6-Phospho-D-gluconate (R02035, EC 3.1.1.31). Catalysed by 6-phosphogluconolactonase: pgl (K3169_07080); 6-phosphogluconolactonase: K3169_09855, K3169_13760.
3) 6-Phospho-D-gluconate => D-Ribulose 5-phosphate. 6-Phospho-D-gluconate + NADP+ <=> D-Ribulose 5-phosphate + CO2 + NADPH + H+ (R01528, EC 1.1.1.44). Catalysed by 6-phosphogluconate dehydrogenase: gnd (K3169_16470). Alternatively: 6-Phospho-D-gluconate + NAD+ <=> D-Ribulose 5-phosphate + CO2 + NADH + H+ (R10221, EC 1.1.1.343). Catalysed by 6-phosphogluconate dehydrogenase: gnd.
4) D-Ribulose 5-phosphate <=> D-Xylulose 5-phosphate (R01529, EC 5.1.3.1). Catalysed by ribulose-phosphate 3-epimerase: rpe (K3169_27430).
5) From the product of step 3: D-Ribulose 5-phosphate <=> D-Ribose 5-phosphate. D-Ribose 5-phosphate <=> D-Ribulose 5-phosphate (R01056, EC 5.3.1.6). Catalysed by ribose 5-phosphate isomerase A: rpiA (K3169_02280).
6) D-Ribose 5-phosphate + D-Xylulose 5-phosphate <=> Sedoheptulose 7-phosphate + D-Glyceraldehyde 3-phosphate. Sedoheptulose 7-phosphate + D-Glyceraldehyde 3-phosphate <=> D-Ribose 5-phosphate + D-Xylulose 5-phosphate (R01641, EC 2.2.1.1). Catalysed by transketolase: tkt (K3169_01950), K3169_19570, K3169_19575, tkt (K3169_28785).
7) Sedoheptulose 7-phosphate + D-Glyceraldehyde 3-phosphate <=> D-Erythrose 4-phosphate + D-Fructose 6-phosphate (R08575, EC 2.2.1.2). Catalysed by transaldolase: tal (K3169_11880).
8) D-Erythrose 4-phosphate + D-Xylulose 5-phosphate <=> D-Fructose 6-phosphate + D-Glyceraldehyde 3-phosphate. D-Fructose 6-phosphate + D-Glyceraldehyde 3-phosphate <=> D-Erythrose 4-phosphate + D-Xylulose 5-phosphate (R01067, EC 2.2.1.1). Catalysed by transketolase: tkt, K3169_19570, K3169_19575.
9) D-Fructose 6-phosphate <=> alpha-D-Glucose 6-phosphate. alpha-D-Glucose 6-phosphate <=> D-Fructose 6-phosphate (R13199, EC 5.3.1.9). Catalysed by glucose-6-phosphate isomerase: pgi (K3169_25165).
10) alpha-D-Glucose 6-phosphate <=> beta-D-Glucose 6-phosphate (R02739, EC 5.3.1.9). Catalysed by glucose-6-phosphate isomerase: pgi.

## Reaction sequence 2
1) beta-D-Glucose 6-phosphate => D-Glucono-1,5-lactone 6-phosphate. Reaction R02736 (zwf), as in step 1 of reaction sequence 1.
2) D-Glucono-1,5-lactone 6-phosphate => 6-Phospho-D-gluconate. Reaction R02035 (pgl, K3169_09855, K3169_13760), as in step 2 of reaction sequence 1.
3) 6-Phospho-D-gluconate => 2-Dehydro-3-deoxy-6-phospho-D-gluconate. 6-Phospho-D-gluconate <=> 2-Dehydro-3-deoxy-6-phospho-D-gluconate + H2O (R02036, EC 4.2.1.12). Catalysed by phosphogluconate dehydratase: edd (K3169_07020).
4) 2-Dehydro-3-deoxy-6-phospho-D-gluconate <=> D-Glyceraldehyde 3-phosphate + Pyruvate (R05605, EC 4.1.2.14). Catalysed by 2-dehydro-3-deoxyphosphogluconate aldolase / (4S)-4-hydroxy-2-oxoglutarate aldolase: K3169_07085.

## Further reactions
* D-Fructose 1,6-bisphosphate <=> D-Glyceraldehyde 3-phosphate. D-Fructose 1,6-bisphosphate <=> Glycerone phosphate + D-Glyceraldehyde 3-phosphate (R01068, EC 4.1.2.13). Catalysed by fructose-bisphosphate aldolase, class II: fba (K3169_01980).
* D-Ribose 5-phosphate <=> 5-Phospho-alpha-D-ribose 1-diphosphate. ATP + D-Ribose 5-phosphate <=> AMP + 5-Phospho-alpha-D-ribose 1-diphosphate (R01049, EC 2.7.6.1). Catalysed by ribose-phosphate pyrophosphokinase: K3169_24245.
* 2-Dehydro-3-deoxy-D-gluconate => 2-Dehydro-3-deoxy-6-phospho-D-gluconate. ATP + 2-Dehydro-3-deoxy-D-gluconate <=> ADP + 2-Dehydro-3-deoxy-6-phospho-D-gluconate (R01541, EC 2.7.1.45). Catalysed by 2-dehydro-3-deoxygluconokinase: K3169_14190, K3169_14800.
* D-Glyceraldehyde 3-phosphate => 3-Phospho-D-glycerate. D-Glyceraldehyde 3-phosphate + NADP+ + H2O <=> 3-Phospho-D-glycerate + NADPH + H+ (R01058, EC 1.2.1.9). Catalysed by glyceraldehyde-3-phosphate dehydrogenase (NADP+): K3169_13330.
* D-Fructose 1,6-bisphosphate => D-Fructose 6-phosphate. D-Fructose 1,6-bisphosphate + H2O <=> D-Fructose 6-phosphate + Orthophosphate (R00762, EC 3.1.3.11). Catalysed by fructose-1,6-bisphosphatase I: K3169_02425.
* alpha-D-Glucose 6-phosphate <=> beta-D-Fructose 6-phosphate (R02740, EC 5.3.1.9). Catalysed by glucose-6-phosphate isomerase: pgi.
* D-Gluconic acid => 6-Phospho-D-gluconate. ATP + D-Gluconic acid <=> ADP + 6-Phospho-D-gluconate (R01737, EC 2.7.1.12). Catalysed by gluconokinase: K3169_11690.
* D-Gluconic acid <=> 2-Keto-D-gluconic acid. D-Gluconic acid + NADP+ <=> 2-Keto-D-gluconic acid + NADPH + H+ (R01739, EC 1.1.1.215). Catalysed by glyoxylate/hydroxypyruvate/2-ketogluconate reductase: K3169_23755.
* D-Gluconic acid => 2-Keto-D-gluconic acid. D-Gluconic acid + FAD <=> 2-Keto-D-gluconic acid + FADH2 (R01741, EC 1.1.99.3). Catalysed by gluconate 2-dehydrogenase alpha chain: K3169_18130, K3169_24415; gluconate 2-dehydrogenase gamma chain: K3169_18125, K3169_24410; gluconate 2-dehydrogenase (acceptor) , cytochrome c subunit: K3169_24420.
* D-Glucono-1,5-lactone => D-Gluconic acid. D-Glucono-1,5-lactone + H2O <=> D-Gluconic acid (R01519, EC 3.1.1.17). Catalysed by gluconolactonase: K3169_17605.
* D-Ribose <=> D-Ribose 5-phosphate. ATP + D-Ribose <=> ADP + D-Ribose 5-phosphate (R01051, EC 2.7.1.15). Catalysed by ribokinase: rbsK (K3169_12640).
* alpha-D-Ribose 1-phosphate <=> D-Ribose 5-phosphate (R01057, EC 5.4.2.2). Catalysed by phosphoglucomutase: pgm (K3169_15760); phosphomannomutase / phosphoglucomutase: K3169_00770.
* beta-D-Glucose <=> D-Glucono-1,5-lactone. beta-D-Glucose + NAD+ <=> D-Glucono-1,5-lactone + NADH + H+ (R01520, EC 1.1.1.47). Catalysed by glucose 1-dehydrogenase: K3169_18235.
* beta-D-Glucose <=> D-Glucono-1,5-lactone. beta-D-Glucose + NADP+ <=> D-Glucono-1,5-lactone + NADPH + H+ (R01521, EC 1.1.1.47). Catalysed by glucose 1-dehydrogenase: K3169_18235.
* 2-Amino-2-deoxy-D-gluconate => 2-Dehydro-3-deoxy-D-gluconate. 2-Amino-2-deoxy-D-gluconate <=> 2-Dehydro-3-deoxy-D-gluconate + Ammonia (R01544, EC 4.3.1.9). Catalysed by glucosaminate ammonia-lyase: trxB (K3169_23920).
* 2-Deoxy-D-ribose 5-phosphate <=> D-Glyceraldehyde 3-phosphate. 2-Deoxy-D-ribose 5-phosphate <=> D-Glyceraldehyde 3-phosphate + Acetaldehyde (R01066, EC 4.1.2.4). Catalysed by deoxyribose-phosphate aldolase: deoC (K3169_25100).
* Deoxyribose <=> 2-Deoxy-D-ribose 5-phosphate. 2-Deoxy-D-ribose 5-phosphate + ADP <=> Deoxyribose + ATP (R02750, EC 2.7.1.15). Catalysed by ribokinase: rbsK.
* D-Glucose => D-Glucono-1,5-lactone. D-Glucose + Ubiquinone <=> D-Glucono-1,5-lactone + Ubiquinol (R06620, EC 1.1.5.2). Catalysed by quinoprotein glucose dehydrogenase: K3169_06730, K3169_19695.
* D-Ribose 1,5-bisphosphate => 5-Phospho-alpha-D-ribose 1-diphosphate. D-Ribose 1,5-bisphosphate + ATP <=> 5-Phospho-alpha-D-ribose 1-diphosphate + ADP (R06836, EC 2.7.4.23). Catalysed by ribose 1,5-bisphosphokinase: phnN (K3169_17770).

Name of this pathway: Pentose phosphate pathway - Pseudomonas phytophila
KEGG pathway ppao00030
Class: Metabolism > Carbohydrate metabolism

The pentose phosphate pathway is a process of glucose turnover that produces NADPH as reducing equivalents and pentoses as essential parts of nucleotides. There are two different phases in the pathway. One is irreversible oxidative phase in which glucose-6P is converted to ribulose-5P by oxidative decarboxylation, and NADPH is generated. The other is reversible non-oxidative phase in which phosphorylated sugars are interconverted to generate xylulose-5P, ribulose-5P, and ribose-5P. Phosphoribosyl pyrophosphate (PRPP) formed from ribose-5P is an activated compound used in the biosynthesis of histidine and purine/pyrimidine nucleotides. This pathway map also shows the Entner-Doudoroff pathway where 6-P-gluconate is dehydrated and then cleaved into pyruvate and glyceraldehyde-3P.

## Modules complete in this genome
* Pentose phosphate pathway (Pentose phosphate cycle) (M00004)
* PRPP biosynthesis, ribose-5P => PRPP (M00005)
* Pentose phosphate pathway, oxidative phase, glucose-6P => ribulose-5P (M00006)
* Pentose phosphate pathway, non-oxidative phase, fructose-6P => ribose-5P (M00007)
* Entner-Doudoroff pathway, glucose-6P => glyceraldehyde-3P + pyruvate (M00008)
